Pathway: Mucin type O-glycan biosynthesis - Folsomia candida
KEGG pathway fcd00512
Organism: Folsomia candida (Eukaryotes > Animals > other Arthropods > Springtails)
Projected from a reference pathway through KEGG orthologs, so not all of it need apply to this organism.
Class: Metabolism > Glycan biosynthesis and metabolism

O-glycans are a class of glycans that modify serine or threonine residues of proteins. Biosynthesis of O-glycans starts from the transfer of N-acetylgalactosamine (GalNAc) to serine or threonine. The first GalNAc may be extended with sugars including galactose, N-acetylglucosamine, fucose, or sialic acid, but not mannose, glucose, or xylose. Depending on the sugars added, there are four common O-glycan core structures, cores 1 through 4, and an additional four, cores 5 though 8. Mucins are highly O-glycosylated glycoproteins ubiquitous in mucous secretions on cell surfaces and in body fluids. Mucin O-glycans can be branched, and many sugars or groups of sugars are antigenic. Important modifications of mucin O-glycans include O-acetylation of sialic acid and O-sulfation of galactose and N-acetylglucosamine.

Reactions:
* [Protein]-L-serine + UDP-N-acetyl-D-galactosamine => Tn antigen. UDP-N-acetyl-D-galactosamine + [Protein]-L-serine <=> UDP + Tn antigen (R05907, EC 2.4.1.41). Catalysed by polypeptide N-acetylgalactosaminyltransferase: Pgant7 (110844767), Pgant2 (110845073), Pgant5 (110848088), 110849340, 110851955, 110851973, 110851974, 110858493, 110859763, 110861866.
* Tn antigen => Thomsen-Friedenreich antigen. UDP-D-galactose + Tn antigen <=> UDP + Thomsen-Friedenreich antigen (R05908, EC 2.4.1.122). Catalysed by glycoprotein-N-acetylgalactosamine 3-beta-galactosyltransferase: 110844214, 110844649, C1GalTA (110847165), 110849700.
